MapMan bin: RNA biosynthesis > transcriptional regulation > AP2/ERF  transcription factor superfamily > transcription factor (AP2)
Species: Chenopodium quinoa
Database: MapMan bin assignment (MapMan store resource 546)
Identifier: 15.5.7.3
Parent bin: RNA biosynthesis > transcriptional regulation > AP2/ERF  transcription factor superfamily

Genes assigned to this bin (23):
- aur62019268-ra
- aur62041275-ra
- aur62027900-ra
- aur62009883-ra
- aur62033888-ra
- aur62024459-ra
- aur62006628-ra
- aur62000095-ra
- aur62017982-ra
- aur62020806-ra
- aur62007542-ra
- aur62028373-ra
- aur62000280-ra
- aur62021306-ra
- aur62003672-ra
- aur62003911-ra
- aur62024533-ra
- aur62034105-ra
- aur62004033-ra
- aur62033225-ra
- aur62025378-ra
- aur62026048-ra
- aur62001901-ra
